Organism: Ananas comosus
Source: MapMan bin assignment (PLAZA 5.0)

Alpha (3):
LOC109717710 Aco002698 LOC109714131

Beta (5):
- Aco009314
- Aco030337
- LOC109714366 (beta-amylase 1, chloroplastic)
- LOC109714709 (beta-amylase 3, chloroplastic)
- LOC109723946 (inactive beta-amylase 9-like)

MapMan bin: Carbohydrate metabolism > starch metabolism > degradation > hydrolysis and phosphorolysis > amylase activities
Identifier: 3.2.3.3.1
Parent bin: Carbohydrate metabolism > starch metabolism > degradation > hydrolysis and phosphorolysis
Child terms with annotated genes: Carbohydrate metabolism > starch metabolism > degradation > hydrolysis and phosphorolysis > amylase activities > alpha amylase (3); Carbohydrate metabolism > starch metabolism > degradation > hydrolysis and phosphorolysis > amylase activities > beta amylase (5)
